lipid-dependent phytate biosynthesis II (via Ins(1,3,4)P3)

Organism: Zea mays CML333
Source: MaizeGDB_E2P2_CML333 E2P2 pathway table (computationally predicted pathway/genome database)

Reactions in order:
1. D-myo-inositol (1,3,4)-trisphosphate + ATP => H+ + D-myo-inositol (1,3,4,6)-tetrakisphosphate + ADP (EC 2.7.1.159; 2.7.1.133-RXN)
   no enzyme is linked to this step in the database
2. D-myo-inositol (1,3,4,6)-tetrakisphosphate + ATP => H+ + 1D-myo-inositol (1,2,3,4,6)-pentakisphosphate + ADP (EC 2.7.1; RXN-7185)
   no enzyme is linked to this step in the database
3. 1D-myo-inositol (1,2,3,4,6)-pentakisphosphate + ATP => H+ + phytate + ADP (EC 2.7.1.140; RXN-7186)
   no enzyme is linked to this step in the database
4. D-myo-inositol (1,3,4)-trisphosphate + ATP => H+ + D-myo-inositol (1,3,4,5)-tetrakisphosphate + ADP (EC 2.7.1.159; 2.7.1.139-RXN)
   enzyme: inositol-1,3,4-trisphosphate 5/6-kinase, encoded by Zm00026ab024410, Zm00026ab025200, Zm00026ab056140, Zm00026ab068260, Zm00026ab096340, Zm00026ab117890, Zm00026ab217980, Zm00026ab243620, Zm00026ab322450, Zm00026ab369130, Zm00026ab379400, Zm00026ab401350, Zm00026ab412230
5. D-myo-inositol (1,3,4,5)-tetrakisphosphate + ATP => H+ + D-myo-inositol 1,3,4,5,6-pentakisphosphate + ADP (EC 2.7.1.151; RXN-7184)
   enzyme: inositol-polyphosphate multikinase, encoded by Zm00026ab076310, Zm00026ab244850, Zm00026ab286900, Zm00026ab387950, Zm00026ab398980
6. D-myo-inositol (1,3,4,6)-tetrakisphosphate + ATP => H+ + D-myo-inositol 1,3,4,5,6-pentakisphosphate + ADP (EC 2.7.1.140; 2.7.1.140-RXN)
   enzyme: inositol-tetrakisphosphate 5-kinase, encoded by Zm00026ab076310, Zm00026ab244850, Zm00026ab286900, Zm00026ab387950, Zm00026ab398980
   follows step 1
7. ATP + D-myo-inositol 1,3,4,5,6-pentakisphosphate => ADP + phytate + H+ (EC 2.7.1.158; RXN-7163)
   enzyme: inositol-pentakisphosphate 2-kinase, encoded by Zm00026ab006970, Zm00026ab067560, Zm00026ab435850
   follows step 5

Genes (21): Zm00026ab024410, Zm00026ab025200, Zm00026ab056140, Zm00026ab068260, Zm00026ab096340, Zm00026ab117890, Zm00026ab217980, Zm00026ab243620, Zm00026ab322450, Zm00026ab369130, Zm00026ab379400, Zm00026ab401350, Zm00026ab412230, Zm00026ab076310, Zm00026ab244850, Zm00026ab286900, Zm00026ab387950, Zm00026ab398980, Zm00026ab006970, Zm00026ab067560, Zm00026ab435850

Identifier: PWY-4562
Synonyms: lipid-dependent phytic acid biosynthesis II (via Ins(1,3,4)P3); lipid-dependent InsP6 biosynthesis II (via Ins(1,3,4)P3)
Pathway class: Cyclitol Degradation; Cyclitols Biosynthesis
Linked pathways: D-myo-inositol 1,3,4,5,6-pentakisphosphate -> lipid-dependent phytate biosynthesis I (via Ins(1,4,5)P3)

Summary (from the reference record of this pathway):
General Information: Phytate (phytic acid) is the most abundant myo-inositol phosphate (hexakisphosphate) in plant cells. Phytate serves as a storage form of myo-inositol, phosphate and mineral nutrients for utilization during seed germination and seedling growth. It is deposited within single-membrane storage organelles referred to as protein bodies and is usually present as mixed complexes with minerals (K+, Mg2+, Ca2+, Fe2+, Zn2+) known as phytin [PMID 11590064, 8744268]. Up to 80% of the total seed phosphorus is stored in phytin [PMID 15700415]. Although phytate is found in large quantities in seeds, it is also present in other plant tissues and organs such as pollen, roots, tuber and turions (for review see [PMID 14568069]). The potential of phytate to form very stable complexes with mineral and proteins confers upon this molecule its notorious antinutritional properties. Humans and monogastric animals lack the hydrolytic phytases in their digestive tract. Therefore, the high concentrations of phytate in food grains and its ability to chelate mineral cations compromise mineral absorption. Undigested phytate in animal waste also contributes to eutrophication and environmental phosphorus pollution [PMID 11590064, 11906835]. Currently, little is known of the biosynthesis of phytate. There appears to be several routes of synthesis: a lipid-dependent route which uses Ins(1,4,5)P3 produced from phosphatidylinositol 4,5-biphosphate hydrolysis by phospholipase C (see phospholipases), and a lipid-independent route relying on the phosphorylation of myo-inositol or Ins(3)P. This Pathway in Plants: In this pathway, phytate is also obtained from the successive phosphorylation of Ins(1,4,5)P3 released from PtdIns(4,5)P2 (phosphatidylinositol 4,5-biphosphate) by the action of a specific phospholipase C, as is the case in lipid-dependent phytate biosynthesis I (via Ins(1,4,5)P3). The utilization of lipid-derived Ins(1,4,5)P3, however, is indirect in that it first requires the conversion of Ins(1,4,5)P3 to Ins(1,3,4)P3. This presumably occurs through the action of a 3-kinase which produces Ins(1,3,4,5)P4, which is then hydrolyzed by a 5-phosphatase to produce Ins(1,3,4)P3 [PMID 14568069]. Ins(1,3,4)P3 is then converted by a type of Ins trisphosphate kinases which do not recognize Ins(1,4,5)P3 as substrate: an Ins(1,3,4)P3 5-/6-kinase. The following phosphorylation steps are catalyzed by the same enzymes used in lipid-dependent phytate biosynthesis I (via Ins(1,4,5)P3): an Ins(1,4,5)P3 3-/5-/6-kinase, which in Arabidopsis thaliana is encoded by two genes, AtIPK2α andAtIPK2β; and an inositol polyphosphate 2-kinase, encoded by the Arabidopsis AtIPK1 gene. All of these proteins can catalyze the conversion of several inositol phosphates.
